Organism: Iamia majanohamensis DSM 19957, genome GCF_028532485.1 (Actinomycetota); 10 of 11 orthologous groups of one pathway present.

- PrsA, Phosphoribosylpyrophosphate synthetase (COG0462; EC 2.7.6.1): PO878_RS06705 (WP_272737933.1, 331 aa)
  D-ribose 5-phosphate + ATP = 5-phospho-alpha-D-ribose 1-diphosphate + AMP + H(+)
- HisG, ATP phosphoribosyltransferase (COG0040; EC 2.4.2.17): PO878_RS11545 (WP_272734656.1, 291 aa), PO878_RS18625 (WP_272736039.1, 293 aa)
  1-(5-phospho-beta-D-ribosyl)-ATP + diphosphate = 5-phospho-alpha-D-ribose 1-diphosphate + ATP
- HisI2, Phosphoribosyl-ATP pyrophosphohydrolase (COG0140; EC 3.6.1.31): PO878_RS18630 (WP_272736040.1, 87 aa)
  1-(5-phospho-beta-D-ribosyl)-ATP + H2O = 1-(5-phospho-beta-D-ribosyl)-5'-AMP + diphosphate + H(+)
- HisI1, Phosphoribosyl-AMP cyclohydrolase (COG0139; EC 3.5.4.19): PO878_RS09890 (WP_272738550.1, 121 aa)
  1-(5-phospho-beta-D-ribosyl)-5'-AMP + H2O = 1-(5-phospho-beta-D-ribosyl)-5-[(5-phospho-beta-D-ribosylamino)methylideneamino]imidazole-4-carboxamide
- HisA, Phosphoribosylformimino-5-aminoimidazole carboxamide ribonucleotide (ProFAR) isomerase (COG0106; EC 5.3.1.16): PO878_RS09855 (WP_272738543.1, 244 aa)
  1-(5-phospho-beta-D-ribosyl)-5-[(5-phospho-beta-D-ribosylamino)methylideneamino]imidazole-4-carboxamide = 5-[(5-phospho-1-deoxy-D-ribulos-1-ylimino)methylamino]-1-(5-phospho-beta-D-ribosyl)imidazole-4-carboxamide
- HisF, Imidazole glycerol-phosphate, synthase subunit (COG0107; EC 4.3.2.10): PO878_RS09880 (WP_272738548.1, 257 aa)
  5-[(5-phospho-1-deoxy-D-ribulos-1-ylimino)methylamino]-1-(5-phospho-beta-D-ribosyl)imidazole-4-carboxamide + L-glutamine = D-erythro-1-(imidazol-4-yl)glycerol 3-phosphate + 5-amino-1-(5-phospho-beta-D-ribosyl)imidazole-4-carboxamide + L-glutamate + H(+)
- HisH, Imidazole glycerol-phosphate synthase, glutamine amidotransferase subunit (COG0118; EC 4.3.2.10): PO878_RS09850 (WP_272738542.1, 217 aa)
  5-[(5-phospho-1-deoxy-D-ribulos-1-ylimino)methylamino]-1-(5-phospho-beta-D-ribosyl)imidazole-4-carboxamide + L-glutamine = D-erythro-1-(imidazol-4-yl)glycerol 3-phosphate + 5-amino-1-(5-phospho-beta-D-ribosyl)imidazole-4-carboxamide + L-glutamate + H(+)
- HisB2, Imidazole glycerol-phosphate dehydratase (COG0131; EC 4.2.1.19): PO878_RS09845 (WP_272738541.1, 199 aa)
  D-erythro-1-(imidazol-4-yl)glycerol 3-phosphate = 3-(imidazol-4-yl)-2-oxopropyl phosphate + H2O
- HIS2, Histidinol phosphatase, PHP family (COG1387; EC 3.1.3.15): PO878_RS11790 (WP_272734705.1, 257 aa), PO878_RS13735 (WP_272735087.1, 357 aa)
  L-histidinol phosphate + H2O = L-histidinol + phosphate
- HisD, Histidinol dehydrogenase (COG0141; EC 1.1.1.23): PO878_RS09835 (WP_272738539.1, 434 aa)
  L-histidinol + 2 NAD(+) + H2O = L-histidine + 2 NADH + 3 H(+)
Not found in this genome: HisB1/GmhB (COG0241)

Pathway or system: Histidine biosynthesis.
